Urea cycle in Paracoccus shanxieyensis

Class: Nitrogen metabolism. Proteins placed by automatic annotation (unreviewed entries).

Sub-pathway: L-ornithine and urea from L-arginine
Step 1 of 1: arginase (EC 3.5.3.1). Genes: rocF (GL284_03315, A0A6L6IS51)
  L-arginine + H2O = urea + L-ornithine [RHEA:20569]
